Rbm39
Organism: Mus musculus (translated from human by orthology)
Evidence: text mining, prediction, high-throughput screens or automatic expansion of pathway diagrams; not curated as such by hand
Identifier: Q8VH51
Protein name: RNA-binding protein 39

Text-mined or predicted regulation:
Cdk2 (Cyclin-dependent kinase 2) acts on Rbm39 [NetworKIN; PMID 17570479]
Hif1a (Hypoxia-inducible factor 1-alpha) regulates transcription of Rbm39 [HTRIdb, PAZAR, DoRothEA confidence D; PMID 19828020]
Transcription factors without a cited paper, each regulates transcription of Rbm39: Atf2, Atf4, Glyr1, Irf2, Kmt2b, Mbd4, Nfatc1, Smad5, Srf, Zeb1, Zfp384, Znf318 [ReMap, DoRothEA confidence D]; Brca1, Cebpb, Ep300, Foxa2, Hnf4g, Irf3, Jun, Jund, Maff, Mafk, Nr3c1, Nrf1, Ppargc1a, Sin3a, Sp1, Srebf1, Srebf2, Tbp, Yy1, Zfp110, Zfp369 [ENCODE-proximal]; Cebpa, E2f4, Egr1, Fos, Foxp1, Gata3, Runx1, Spi1, Stat1, Tal1, Tfap2c [PAZAR, DoRothEA confidence D]; Ets1 [ENCODE-proximal, HOCOMOCO, PAZAR, ReMap, DoRothEA confidence B]; Foxa1, Hnf4a [ENCODE-proximal, PAZAR, DoRothEA confidence D]; Hmbox1 [ARACNe-GTEx, ReMap, DoRothEA confidence C]; Zbtb33 [ENCODE-proximal, HOCOMOCO, JASPAR, ReMap, DoRothEA confidence C]
Phosphorylation at Ser136 by Cdk2 [KEA; PMID 17570479]